# KEGG_MITOGEN-ACTIVATED_PROTEIN_KINASE_KINASE_4/5,_PLANT

Organism: Populus trichocarpa
Source: PlantGSEA

mitogen-activated protein kinase kinase 4/5, plant

Genes (2):
- Potri.010G249300
- Potri.008G009800
